hexaprenyl diphosphate biosynthesis

Organism: Zea mays P39
Source: MaizeGDB_E2P2_P39 E2P2 pathway table (computationally predicted pathway/genome database)

Steps:
1. (2E,6E)-farnesyl diphosphate + 3 3-methylbut-3-en-1-yl diphosphate => all-trans-hexaprenyl diphosphate + 3 diphosphate (EC 2.5.1.83; TRANS-PENTAPRENYLTRANSFERASE-RXN)
   enzyme: hexaprenyl-diphosphate synthase [(2E,6E)-farnesyl-diphosphate specific], encoded by Zm00040ab316170

Genes (1): Zm00040ab316170

Identifier: HEXPPSYN-PWY
Pathway class: All-trans Polyprenyl Diphosphate Biosynthesis
Linked pathways: (2E,6E)-farnesyl diphosphate -> trans, trans-farnesyl diphosphate biosynthesis -> superpathway of ergosterol biosynthesis I; all-trans-hexaprenyl diphosphate -> ubiquinol-6 biosynthesis from 4-hydroxybenzoate (eukaryotic) -> ubiquinol-6 biosynthesis from 4-aminobenzoate (yeast)
Evidence in the reference record: computational

Summary (from the reference record of this pathway):
In this pathway multiple units of isopentenyl diphosphate (IPP) undergo a series of polymerizations to form a polyisoprenoid chain.

The sequential addition of isoprenyl units to (2E,6E)-farnesyl diphosphate is performed by polyprenyl diphosphate synthase enzymes such as the Escherichia coli enzyme octaprenyl diphosphate synthase.

Additional isoprenoid units are added to a maximal length that is determined by the specific enzyme. Most organisms generate polyprenyl chains of predominantly one length. Once completed, the polyprenyl chain is incorporated into other molecules, such as quinones. The enzyme that attaches the polyprenyl chain to the quinone precursor molecule does not have a preference towards a particular length. Thus, the length of the polyprenyl chain in the mature quinone molecule is determined by the predominant polyprenyl diphosphate synthase enzyme of the organism.

In most organisms there is one type of a predominant quinone, with a specific polyprenyl chain length. However, most organisms also have minor amounts of quinones with a different polyprenyl chain length. Quinones that contain a chain of 6 isoprenyl units are not common in bacteria, although they are quite common in yeast. Among the bacteria whose primary quinone contains a 6-isoprenyl chain are members of the Gram-negative genera Helicobacter pylori [PMID 8674971], Capnocytophaga and Desulfovibrio, as well as some members of the Gram-positive genus Staphylococcus. For a review detailing the polyprenyl chain length distribution in different bacteria, see [PMID 7022156].

In Saccharomyces cerevisiae the initial addition of two isoprenyl units to form (2E,6E)-farnesyl diphosphate is catalyzed by farnesyl diphosphate synthase, encoded by FPP1. An additional unit is added by farnesyltranstransferase (encoded by BTS1), resulting in formation of geranylgeranyl diphosphate. The last enzyme in this pathway is hexaprenyl diphosphate synthase (encoded by COQ1), which adds additional isoprenoid units to a maximal length of 6 units. When yeast COQ1 mutants are complemented with homologs from other organisms, ubiquinone biosynthesis is restored, but the tail lenghth of the quinone depends on the source of the enzyme [PMID 9324242].
